Organism: Homo sapiens

Components:
- PIP4K2A (Phosphatidylinositol 5-phosphate 4-kinase type-2 alpha, UniProt P48426)
- AFF3 (AF4/FMR2 family member 3, UniProt P51826)
- PIP4K2B (Phosphatidylinositol 5-phosphate 4-kinase type-2 beta, UniProt P78356)
- GRM3 (Metabotropic glutamate receptor 3, UniProt Q14832)
- MEX3C (RNA-binding E3 ubiquitin-protein ligase MEX3C, UniProt Q5U5Q3)
- ARL6IP4 (ADP-ribosylation factor-like protein 6-interacting protein 4, UniProt Q66PJ3)
- GPALPP1 (GPALPP motifs-containing protein 1, UniProt Q8IXQ4)
- ZNF786 (Zinc finger protein 786, UniProt Q8N393)
- PIP4K2C (Phosphatidylinositol 5-phosphate 4-kinase type-2 gamma, UniProt Q8TBX8)
- PNISR (Arginine/serine-rich protein PNISR, UniProt Q8TF01)
- RTF1 (RNA polymerase-associated protein RTF1 homolog, UniProt Q92541)
- DCUN1D1 (DCN1-like protein 1, UniProt Q96GG9)

hu.MAP: huMAP3_13857.1
Evidence: machine learning method evidence used in automatic assertion (ECO:0008004)

Complex: Predicted complex AFF3-ARL6IP4-DCUN1D1-GPALPP1 and others
Complex Portal accession: CPX-12226